Mycolic acid biosynthesis - Prescottella equi
KEGG pathway req00074
Organism: Prescottella equi (Prokaryotes > Bacteria > Actinomycetota > Prescottella)
The steps and any description are KEGG's general ones. This genome's genes are matched to them by orthology.
Class: Metabolism > Lipid metabolism

[Meromycolic acid biosynthesis, initiation and elongation FAS II (KasA) (module M00885, complete in this genome)]
1. Acetyl-CoA => Malonyl-CoA. ATP + Acetyl-CoA + HCO3- <=> ADP + Orthophosphate + Malonyl-CoA (R00742, EC 6.4.1.2). Catalysed by acetyl-CoA/propionyl-CoA/long-chain acyl-CoA carboxylase, biotin carboxylase, biotin carboxyl carrier protein: accA (REQ_33920); acetyl-CoA/propionyl-CoA carboxylase carboxyl transferase subunit: accd6 (REQ_28980).
2. Malonyl-CoA + Acyl-carrier protein => Malonyl-[acyl-carrier protein]. Malonyl-CoA + Acyl-carrier protein <=> CoA + Malonyl-[acyl-carrier protein] (R01626, EC 2.3.1.39, 2.3.1.-). Catalysed by [acyl-carrier-protein] S-malonyltransferase: fabD (REQ_28950); fatty acid synthase, bacteria type: REQ_30820.
3. Long-chain acyl-CoA + Malonyl-[acyl-carrier protein] => Long-chain 3-oxoacyl-[acyl-carrier protein]. Long-chain acyl-CoA + Malonyl-[acyl-carrier protein] <=> Long-chain 3-oxoacyl-[acyl-carrier protein] + CoA + CO2 (R13257, EC 2.3.1.301). Catalysed by mycobacterial beta-ketoacyl-[acyl-carrier protein] synthase III: fabB (REQ_28490), fabH (REQ_40910).
4. From the product of step 2: Long-chain acyl-[acyl-carrier protein] + Malonyl-[acyl-carrier protein] => Long-chain 3-oxoacyl-[acyl-carrier protein]. Long-chain acyl-[acyl-carrier protein] + Malonyl-[acyl-carrier protein] <=> Long-chain 3-oxoacyl-[acyl-carrier protein] + CO2 + Acyl-carrier protein (R13258, EC 2.3.1.293). Catalysed by meromycolic acid 3-oxoacyl-[acyl-carrier protein] synthase I: kasA (REQ_28970).
5. Long-chain 3-oxoacyl-[acyl-carrier protein] => Long-chain (3R)-3-hydroxyacyl-[acyl-carrier protein]. Long-chain (3R)-3-hydroxyacyl-[acyl-carrier protein] + NADP+ <=> Long-chain 3-oxoacyl-[acyl-carrier protein] + NADPH + H+ (R13259, EC 1.1.1.-). Catalysed by meromycolic acid 3-oxoacyl-[acyl-carrier protein] reductase: REQ_22490.
6. Long-chain (3R)-3-hydroxyacyl-[acyl-carrier protein] => Long-chain trans-2-enoyl-[acyl-carrier protein]. Long-chain (3R)-3-hydroxyacyl-[acyl-carrier protein] <=> Long-chain trans-2-enoyl-[acyl-carrier protein] + H2O (R13260, EC 4.2.1.-). Catalysed by meromycolic acid (3R)-3-hydroxyacyl-[acyl-carrier protein] dehydratase HadA: REQ_36890; meromycolic acid (3R)-3-hydroxyacyl-[acyl-carrier protein] dehydratase HadB: REQ_36880.
7. Long-chain trans-2-enoyl-[acyl-carrier protein] => Long-chain acyl-[acyl-carrier protein]. Long-chain acyl-[acyl-carrier protein] + NAD+ <=> Long-chain trans-2-enoyl-[acyl-carrier protein] + NADH + H+ (R13261, EC 1.3.1.118). Catalysed by meromycolic acid enoyl-[acyl-carrier protein] reductase: REQ_22500.
8. From the product of step 2: Very-long-chain acyl-[acyl-carrier protein] + Malonyl-[acyl-carrier protein] => Very-long-chain 3-oxoacyl-[acyl-carrier protein]. Very-long-chain acyl-[acyl-carrier protein] + Malonyl-[acyl-carrier protein] <=> Very-long-chain 3-oxoacyl-[acyl-carrier protein] + CO2 + Acyl-carrier protein (R13262, EC 2.3.1.293). Catalysed by meromycolic acid 3-oxoacyl-[acyl-carrier protein] synthase I: kasA.
9. Very-long-chain 3-oxoacyl-[acyl-carrier protein] => Very-long-chain (3R)-3-hydroxyacyl-[acyl-carrier protein]. Very-long-chain (3R)-3-hydroxyacyl-[acyl-carrier protein] + NADP+ <=> Very-long-chain 3-oxoacyl-[acyl-carrier protein] + NADPH + H+ (R13263, EC 1.1.1.-). Catalysed by meromycolic acid 3-oxoacyl-[acyl-carrier protein] reductase: REQ_22490.
10. Very-long-chain (3R)-3-hydroxyacyl-[acyl-carrier protein] => Very-long-chain trans-2-enoyl-[acyl-carrier protein]. Very-long-chain (3R)-3-hydroxyacyl-[acyl-carrier protein] <=> Very-long-chain trans-2-enoyl-[acyl-carrier protein] + H2O (R13264, EC 4.2.1.-). Catalysed by meromycolic acid (3R)-3-hydroxyacyl-[acyl-carrier protein] dehydratase HadA: REQ_36890; meromycolic acid (3R)-3-hydroxyacyl-[acyl-carrier protein] dehydratase HadB: REQ_36880.
11. Very-long-chain trans-2-enoyl-[acyl-carrier protein] => Very-long-chain acyl-[acyl-carrier protein]. Very-long-chain acyl-[acyl-carrier protein] + NAD+ <=> Very-long-chain trans-2-enoyl-[acyl-carrier protein] + NADH + H+ (R13265, EC 1.3.1.118). Catalysed by meromycolic acid enoyl-[acyl-carrier protein] reductase: REQ_22500.
12. From the product of step 2: Ultra-long-chain mono-unsaturated acyl-[acyl-carrier protein] + Malonyl-[acyl-carrier protein] => Ultra-long-chain mono-unsaturated 3-oxo-fatty acyl-[acyl-carrier protein]. Ultra-long-chain mono-unsaturated acyl-[acyl-carrier protein] + Malonyl-[acyl-carrier protein] <=> Ultra-long-chain mono-unsaturated 3-oxo-fatty acyl-[acyl-carrier protein] + CO2 + Acyl-carrier protein (R13266, EC 2.3.1.293). Catalysed by meromycolic acid 3-oxoacyl-[acyl-carrier protein] synthase I: kasA.
13. Ultra-long-chain mono-unsaturated 3-oxo-fatty acyl-[acyl-carrier protein] => Ultra-long-chain mono-unsaturated (3R)-3-hydroxyacyl-[acyl-carrier protein]. Ultra-long-chain mono-unsaturated (3R)-3-hydroxyacyl-[acyl-carrier protein] + NADP+ <=> Ultra-long-chain mono-unsaturated 3-oxo-fatty acyl-[acyl-carrier protein] + NADPH + H+ (R13267, EC 1.1.1.-). Catalysed by meromycolic acid 3-oxoacyl-[acyl-carrier protein] reductase: REQ_22490.
14. Ultra-long-chain mono-unsaturated (3R)-3-hydroxyacyl-[acyl-carrier protein] => Ultra-long-chain mono-unsaturated trans-2-enoyl-[acyl-carrier protein]. Ultra-long-chain mono-unsaturated (3R)-3-hydroxyacyl-[acyl-carrier protein] <=> Ultra-long-chain mono-unsaturated trans-2-enoyl-[acyl-carrier protein] + H2O (R13268, EC 4.2.1.-). Catalysed by meromycolic acid (3R)-3-hydroxyacyl-[acyl-carrier protein] dehydratase HadA: REQ_36890; meromycolic acid (3R)-3-hydroxyacyl-[acyl-carrier protein] dehydratase HadB: REQ_36880.
15. Ultra-long-chain mono-unsaturated trans-2-enoyl-[acyl-carrier protein] => Ultra-long-chain mono-unsaturated acyl-[acyl-carrier protein]. Ultra-long-chain mono-unsaturated acyl-[acyl-carrier protein] + NAD+ <=> Ultra-long-chain mono-unsaturated trans-2-enoyl-[acyl-carrier protein] + NADH + H+ (R13269, EC 1.3.1.118). Catalysed by meromycolic acid enoyl-[acyl-carrier protein] reductase: REQ_22500.

[Mycolic acid biosynthesis, meromycolic acid + alpha-carboxyacyl-CoA + trehalose => TMM => TDM/mAGP/GMM (module M00887, complete in this genome)]
1. Very-long-chain acyl-CoA => Very-long-chain alpha-carboxyacyl-CoA. ATP + Very-long-chain acyl-CoA + HCO3- <=> ADP + Orthophosphate + Very-long-chain alpha-carboxyacyl-CoA (R13256, EC 6.4.1.-). Catalysed by acetyl-CoA/propionyl-CoA/long-chain acyl-CoA carboxylase, biotin carboxylase, biotin carboxyl carrier protein: accA; long-chain acyl-CoA carboxylase carboxyl transferase subunit: REQ_02060; propionyl-CoA/long-chain acyl-CoA carboxylase carboxyl transferase subunit: REQ_33850; acyl-CoA carboxylase epsilon subunit: REQ_33860.
2. New starting compound: Meromycolic acid => Meromycoloyl-[acp Pks13]. ATP + Meromycolic acid + Acyl-carrier protein <=> AMP + Diphosphate + Meromycoloyl-[acp Pks13] (R13274, EC 6.2.1.-). Catalysed by fatty acyl-AMP ligase FadD32: REQ_02040.
3. Meromycoloyl-[acp Pks13] + Very-long-chain alpha-carboxyacyl-CoA + alpha,alpha-Trehalose => Trehalose mycolic-beta-ketoester. Meromycoloyl-[acp] + Very-long-chain alpha-carboxyacyl-CoA + alpha,alpha-Trehalose <=> Trehalose mycolic-beta-ketoester + CoA + CO2 + Acyl-carrier protein (R13275). Catalysed by polyketide synthase 13: REQ_02050.
4. Trehalose mycolic-beta-ketoester => Trehalose monomycolate. Trehalose monomycolate + NADP+ <=> Trehalose mycolic-beta-ketoester + NADPH + H+ (R13276). Catalysed by mycolic acid reductase: REQ_30640.
5. Trehalose monomycolate => Trehalose dimycolate. 2 Trehalose monomycolate <=> alpha,alpha-Trehalose + Trehalose dimycolate (R13277, EC 2.3.1.122). Catalysed by diacylglycerol O-acyltransferase / trehalose O-mycolyltransferase / mycolyltransferase Ag85: REQ_01990, REQ_08890, REQ_09940, REQ_12940, REQ_15690, REQ_20840, REQ_32810, REQ_38570, REQ_39250, REQ_43790.
6. From the product of step 4: Trehalose monomycolate => mAGP. Trehalose monomycolate + AGP <=> alpha,alpha-Trehalose + mAGP (R13278, EC 2.3.1.-). Catalysed by diacylglycerol O-acyltransferase / trehalose O-mycolyltransferase / mycolyltransferase Ag85: REQ_01990, REQ_08890, REQ_09940, REQ_12940, REQ_15690, REQ_20840, REQ_32810, REQ_38570, REQ_39250, REQ_43790.
7. From the product of step 4: Trehalose monomycolate + D-Glucose => Glucose monomycolate. Trehalose monomycolate + D-Glucose <=> alpha,alpha-Trehalose + Glucose monomycolate (R13280, EC 2.3.1.-). Catalysed by diacylglycerol O-acyltransferase / trehalose O-mycolyltransferase / mycolyltransferase Ag85: REQ_01990, REQ_08890, REQ_09940, REQ_12940, REQ_15690, REQ_20840, REQ_32810, REQ_38570, REQ_39250, REQ_43790.

[Meromycolic acid biosynthesis, initiation and elongation FAS II (KasA and KasB) (module M00886, partly present)]
1. Acetyl-CoA => Malonyl-CoA. Reaction R00742 (accA, accd6), as in step 1 of module M00885.
2. Malonyl-CoA + Acyl-carrier protein => Malonyl-[acyl-carrier protein]. Reaction R01626 (fabD, REQ_30820), as in step 2 of module M00885.
3. Long-chain acyl-CoA + Malonyl-[acyl-carrier protein] => Long-chain 3-oxoacyl-[acyl-carrier protein]. Reaction R13257 (fabB, fabH), as in step 3 of module M00885.
4. From the product of step 2: Long-chain acyl-[acyl-carrier protein] + Malonyl-[acyl-carrier protein] => Long-chain 3-oxoacyl-[acyl-carrier protein]. Reaction R13258 (kasA), as in step 4 of module M00885.
5. Long-chain 3-oxoacyl-[acyl-carrier protein] => Long-chain (3R)-3-hydroxyacyl-[acyl-carrier protein]. Reaction R13259 (REQ_22490), as in step 5 of module M00885.
6. Long-chain (3R)-3-hydroxyacyl-[acyl-carrier protein] => Long-chain trans-2-enoyl-[acyl-carrier protein]. Reaction R13260 (REQ_36890, REQ_36880), as in step 6 of module M00885.
7. Long-chain trans-2-enoyl-[acyl-carrier protein] => Long-chain acyl-[acyl-carrier protein]. Reaction R13261 (REQ_22500), as in step 7 of module M00885.
8. From the product of step 2: Very-long-chain acyl-[acyl-carrier protein] + Malonyl-[acyl-carrier protein] => Very-long-chain 3-oxoacyl-[acyl-carrier protein]. Reaction R13262 (kasA), as in step 8 of module M00885.
9. Very-long-chain 3-oxoacyl-[acyl-carrier protein] => Very-long-chain (3R)-3-hydroxyacyl-[acyl-carrier protein]. Reaction R13263 (REQ_22490), as in step 9 of module M00885.
10. Very-long-chain (3R)-3-hydroxyacyl-[acyl-carrier protein] => Very-long-chain trans-2-enoyl-[acyl-carrier protein]. Reaction R13264 (REQ_36890, REQ_36880), as in step 10 of module M00885.
11. Very-long-chain trans-2-enoyl-[acyl-carrier protein] => Very-long-chain acyl-[acyl-carrier protein]. Reaction R13265 (REQ_22500), as in step 11 of module M00885.
12. From the product of step 2: Ultra-long-chain mono-unsaturated acyl-[acyl-carrier protein] + Malonyl-[acyl-carrier protein] => Ultra-long-chain mono-unsaturated 3-oxo-fatty acyl-[acyl-carrier protein]. Reaction R13266 (kasA), as in step 12 of module M00885.
13. Ultra-long-chain mono-unsaturated 3-oxo-fatty acyl-[acyl-carrier protein] => Ultra-long-chain mono-unsaturated (3R)-3-hydroxyacyl-[acyl-carrier protein]. Reaction R13267 (REQ_22490), as in step 13 of module M00885.
14. Ultra-long-chain mono-unsaturated (3R)-3-hydroxyacyl-[acyl-carrier protein] => Ultra-long-chain mono-unsaturated trans-2-enoyl-[acyl-carrier protein]. Reaction R13268 (REQ_36890, REQ_36880), as in step 14 of module M00885.
15. Ultra-long-chain mono-unsaturated trans-2-enoyl-[acyl-carrier protein] => Ultra-long-chain mono-unsaturated acyl-[acyl-carrier protein]. Reaction R13269 (REQ_22500), as in step 15 of module M00885.
16. From the product of step 2: Ultra-long-chain di-unsaturated acyl-[acyl-carrier protein] + Malonyl-[acyl-carrier protein] => Ultra-long-chain di-unsaturated 3-oxo-fatty acyl-[acyl-carrier protein]. Reaction R13270. No gene is listed for this step.
17. Ultra-long-chain di-unsaturated 3-oxo-fatty acyl-[acyl-carrier protein] => Ultra-long-chain di-unsaturated (3R)-3-hydroxyacyl-[acyl-carrier protein]. Ultra-long-chain di-unsaturated (3R)-3-hydroxyacyl-[acyl-carrier protein] + NADP+ <=> Ultra-long-chain di-unsaturated 3-oxo-fatty acyl-[acyl-carrier protein] + NADPH + H+ (R13271, EC 1.1.1.-). Catalysed by meromycolic acid 3-oxoacyl-[acyl-carrier protein] reductase: REQ_22490.
18. Ultra-long-chain di-unsaturated (3R)-3-hydroxyacyl-[acyl-carrier protein] => Ultra-long-chain di-unsaturated trans-2-enoyl-[acyl-carrier protein]. Ultra-long-chain di-unsaturated (3R)-3-hydroxyacyl-[acyl-carrier protein] <=> Ultra-long-chain di-unsaturated trans-2-enoyl-[acyl-carrier protein] + H2O (R13272, EC 4.2.1.-). Catalysed by meromycolic acid (3R)-3-hydroxyacyl-[acyl-carrier protein] dehydratase HadB: REQ_36880.
19. Ultra-long-chain di-unsaturated trans-2-enoyl-[acyl-carrier protein] => Ultra-long-chain di-unsaturated acyl-[acyl-carrier protein]. Ultra-long-chain di-unsaturated acyl-[acyl-carrier protein] + NAD+ <=> Ultra-long-chain di-unsaturated trans-2-enoyl-[acyl-carrier protein] + NADH + H+ (R13273, EC 1.3.1.118). Catalysed by meromycolic acid enoyl-[acyl-carrier protein] reductase: REQ_22500.

[Further reactions]
  Apo-[acyl-carrier protein] => Acyl-carrier protein. CoA + Apo-[acyl-carrier protein] <=> Adenosine 3',5'-bisphosphate + Acyl-carrier protein (R01625, EC 2.7.8.7). Catalysed by holo-[acyl-carrier protein] synthase: acpS (REQ_30810); enterobactin synthetase component D / holo-[acyl-carrier protein] synthase: REQ_19230.

[Other genes on the map]
  REQ_28960: acyl carrier protein [K02078]
  REQ_08730: fatty acid desaturase [K03921; EC 1.14.19.2, 1.14.19.11, 1.14.19.26]

[Modules complete in this genome]
  Mycolic acid biosynthesis, meromycolic acid + alpha-carboxyacyl-CoA + trehalose => TMM => TDM/mAGP/GMM (M00887)
  Meromycolic acid biosynthesis, initiation and elongation FAS II (KasA) (M00885)
